Type V secretion system in Azorhizobium caulinodans ORS 571

Genome GCF_000010525.1 (Alphaproteobacteria); 2 of 4 orthologous groups present.

- FhaC, Two-partner (type Vb) secretion system  protein, HlyB/FhaC/ShlB/HecB family (COG2831): AZC_RS09960 (WP_012170450.1, 600 aa)
- TamB, Autotransporter translocation and assembly protein TamB (COG2911): AZC_RS26270 (WP_012169287.1, 1434 aa)
Not found in this genome: Hia (COG5295), EstA (COG5571)
